Organism: Xylona heveae TC161. Proteins placed by automatic annotation (unreviewed entries).

Sub-pathway: acetoacetate and fumarate from L-phenylalanine
Step 6 of 6: fumarylacetoacetase (EC 3.7.1.2). Genes: L228DRAFT_261436 (A0A165GIY3)
  4-fumarylacetoacetate + H2O = acetoacetate + fumarate + H(+) [RHEA:10244]

Not placed at a step:
Other members. Genes: L228DRAFT_256116 (A0A165GIZ0), L228DRAFT_252147 (A0A165JYY0)

Pathway: L-phenylalanine degradation (amino-acid degradation) in Xylona heveae TC161.
